[NiFe] hydrogenase maturation in Sideroxydans lithotrophicus ES-1

Class: Protein modification. Proteins placed by automatic annotation (unreviewed entries).

Member. Genes: Slit_2423 (D5CMH6)
  C-terminal L-cysteinyl-[HypE protein] + carbamoyl phosphate + ATP + H2O = C-terminal S-carboxamide-L-cysteinyl-[HypE protein] + AMP + phosphate + diphosphate + H(+) [RHEA:55636]
